MapMan bin: Protein biosynthesis > translation initiation > Pre-Initiation Complex (PIC) module > eIF2 Met-tRNA binding factor activity > eIF2 Met-tRNA binding factor complex > component eIF2-beta
Species: Avicennia marina
Database: MapMan bin assignment (PLAZA 5.0)
Identifier: 17.4.1.2.1.2
Parent bin: Protein biosynthesis > translation initiation > Pre-Initiation Complex (PIC) module > eIF2 Met-tRNA binding factor activity > eIF2 Met-tRNA binding factor complex

Genes assigned to this bin (1):
- MSTRG.18537
